Protein modification > lipidation > glycophosphatidylinositol (GPI) anchor addition > GPI pre-assembly
Aquilegia oxysepala, MapMan bin assignment (PLAZA 5.0)

Identifier: 18.3.4.1
Parent bin: Protein modification > lipidation > glycophosphatidylinositol (GPI) anchor addition
Child terms with annotated genes: Protein modification > lipidation > glycophosphatidylinositol (GPI) anchor addition > GPI pre-assembly > GPI N-acetylglucosamine transferase complex (5); Protein modification > lipidation > glycophosphatidylinositol (GPI) anchor addition > GPI pre-assembly > N-acetylglucosaminyl-phosphatidylinositol de-N-acetylase (PIG-L) (1); Protein modification > lipidation > glycophosphatidylinositol (GPI) anchor addition > GPI pre-assembly > mannosyltransferase-I complex (5); Protein modification > lipidation > glycophosphatidylinositol (GPI) anchor addition > GPI pre-assembly > mannosyltransferase-II (PIG-V) (1); Protein modification > lipidation > glycophosphatidylinositol (GPI) anchor addition > GPI pre-assembly > mannosyltransferase-III (PIG-B) (1); Protein modification > lipidation > glycophosphatidylinositol (GPI) anchor addition > GPI pre-assembly > phosphoethanolamine transferase-I (PIG-N) (1); Protein modification > lipidation > glycophosphatidylinositol (GPI) anchor addition > GPI pre-assembly > phosphoethanolamine transferase-II (PIG-F) (1); Protein modification > lipidation > glycophosphatidylinositol (GPI) anchor addition > GPI pre-assembly > phosphodiesterase (PIG-O) (1)

Protein modification > lipidation > glycophosphatidylinositol (GPI) anchor addition > GPI pre-assembly > GPI N-acetylglucosamine transferase complex (5):
Aqoxy2G00957, Aqoxy3G02531, Aqoxy3G02716, Aqoxy6G01611, Aqoxy7G02967

Protein modification > lipidation > glycophosphatidylinositol (GPI) anchor addition > GPI pre-assembly > N-acetylglucosaminyl-phosphatidylinositol de-N-acetylase (PIG-L) (1):
Aqoxy6G01699

Protein modification > lipidation > glycophosphatidylinositol (GPI) anchor addition > GPI pre-assembly > mannosyltransferase-I complex (5):
Aqoxy3G00619, Aqoxy3G01523, Aqoxy3G01530, Aqoxy6G02901, Aqoxy1G01584

Protein modification > lipidation > glycophosphatidylinositol (GPI) anchor addition > GPI pre-assembly > mannosyltransferase-II (PIG-V) (1):
Aqoxy7G00472

Protein modification > lipidation > glycophosphatidylinositol (GPI) anchor addition > GPI pre-assembly > mannosyltransferase-III (PIG-B) (1):
Aqoxy7G03239_Aqoxy7G03240

Protein modification > lipidation > glycophosphatidylinositol (GPI) anchor addition > GPI pre-assembly > phosphoethanolamine transferase-I (PIG-N) (1):
Aqoxy3G00899

Protein modification > lipidation > glycophosphatidylinositol (GPI) anchor addition > GPI pre-assembly > phosphoethanolamine transferase-II (PIG-F) (1):
Aqoxy4G02614

Protein modification > lipidation > glycophosphatidylinositol (GPI) anchor addition > GPI pre-assembly > phosphodiesterase (PIG-O) (1):
Aqoxy7G01739
